Malonyl-CoA biosynthesis in Aliigemmobacter aestuarii

Class: Lipid metabolism. Proteins placed by automatic annotation (unreviewed entries).

Sub-pathway: malonyl-CoA from acetyl-CoA
Step 1 of 1: biotin carboxylase (EC 6.3.4.14). Genes: accC (E7811_11960, A0A4S3MLH4)
  N(6)-biotinyl-L-lysyl-[protein] + hydrogencarbonate + ATP = N(6)-carboxybiotinyl-L-lysyl-[protein] + ADP + phosphate + H(+) [RHEA:13501]
Step 1 of 1: acetyl-CoA carboxytransferase (EC 2.1.3.15). Genes: accA (E7811_09860, A0A4S3MMB7), accD (E7811_08420, A0A4S3MT68)
  N(6)-carboxybiotinyl-L-lysyl-[protein] + acetyl-CoA = N(6)-biotinyl-L-lysyl-[protein] + malonyl-CoA [RHEA:54728]
